Nucleotide salvage pathway in Ruminococcus albus 8
Subsystem of AGORA2 Ruminococcus albus 8, a genome-scale metabolic model of Ruminococcus albus 8, version 2.01. It holds 4 reactions and 5 genes.

reaction | equation | compartment | EC | gene rule | PMID
Adenine Phosphoribosyltransferase | Adenine + 5-Phospho-alpha-D-ribose 1-diphosphate → AMP + Diphosphate | cytosol | 2.4.2.7, 2.4.2.8 | CUS_RS09635 or WP_002850162.1 | -
Guanine Phosphoribosyltransferase | Guanine + 5-Phospho-alpha-D-ribose 1-diphosphate → GMP + Diphosphate | cytosol | 2.4.2.22, 2.4.2.7, 2.4.2.8 | CUS_RS09650 | -
Hypoxanthine Phosphoribosyltransferase (Hypoxanthine) | Hypoxanthine + 5-Phospho-alpha-D-ribose 1-diphosphate → IMP + Diphosphate | cytosol | 2.4.2.8 | CUS_RS09650 | -
uracil phosphoribosyltransferase | 5-Phospho-alpha-D-ribose 1-diphosphate + uracil → Diphosphate + UMP | cytosol | 2.4.2.9 | unknown gene and (WP_002850150.1 or CUS_RS09655) | -

Genes: CUS_RS09635, WP_002850162.1, CUS_RS09650, WP_002850150.1, CUS_RS09655